Pathway: Mannose type O-glycan biosynthesis - Latimeria chalumnae (coelacanth)
KEGG pathway lcm00515
Organism: Latimeria chalumnae (coelacanth) (Eukaryotes > Animals > Fishes > Coelacanthiformes)
The steps and any description are KEGG's general ones. This genome's genes are matched to them by orthology.
Class: Metabolism > Glycan biosynthesis and metabolism

[O-glycan biosynthesis, mannose type (core M3) (module M00872, partly present)]
Step 1: Dolichyl phosphate D-mannose + [Protein]-L-serine => (Man)1 (Ser/Thr)1. Dolichyl phosphate D-mannose + [Protein]-L-serine <=> Dolichyl phosphate + G13027 (R07620, EC 2.4.1.109). Catalysed by dolichyl-phosphate-mannose-protein mannosyltransferase: POMT2 (102356244), POMT1 (102357324).
Step 2: (Man)1 (Ser/Thr)1 => (GlcNAc)1 (Man)1 (Ser/Thr)1. UDP-N-acetyl-D-glucosamine + G13027 <=> UDP + G13087 (R11407, EC 2.4.1.312). Catalysed by protein O-mannose beta-1,4-N-acetylglucosaminyltransferase: POMGNT2 (102346285).
Step 3: (GlcNAc)1 (Man)1 (Ser/Thr)1 => O-mannose core M3. G13087 + UDP-N-acetyl-D-galactosamine <=> O-mannose core M3 + UDP (R12292, EC 2.4.1.313). Catalysed by beta-1,3-N-acetylgalactosaminyltransferase 2: B3GALNT2 (102359133).
Step 4: O-mannose core M3 => Phospho-core M3. O-mannose core M3 + ATP <=> Phospho-core M3 + ADP (R12293, EC 2.7.1.183). Catalysed by glycoprotein-mannosyl O6-kinase: POMK (102349350).
Step 5: New starting compound: CTP + D-Ribitol 5-phosphate => CDP-ribitol. CTP + D-Ribitol 5-phosphate <=> Diphosphate + CDP-ribitol (R02921, EC 2.7.7.40). Catalysed by D-ribitol-5-phosphate cytidylyltransferase: CRPPA (102351162).
Step 6: CDP-ribitol + Phospho-core M3 => (GalNAc)1 (GlcNAc)1 (Man)1 (Rib-ol)1 (P)2 (Ser/Thr)1. Reaction R12294. No gene is listed for this step.
Step 7: (GalNAc)1 (GlcNAc)1 (Man)1 (Rib-ol)1 (P)2 (Ser/Thr)1 => (GalNAc)1 (GlcNAc)1 (Man)1 (Rib-ol)2 (P)3 (Ser/Thr)1. G13093 + CDP-ribitol <=> G13094 + CMP (R12295, EC 2.7.8.-). Catalysed by fukutin-related protein: FKRP (102354608).
Step 8: (GalNAc)1 (GlcNAc)1 (Man)1 (Rib-ol)2 (P)3 (Ser/Thr)1 => (GalNAc)1 (GlcNAc)1 (Man)1 (Rib-ol)2 (Xyl)1 (P)3 (Ser/Thr)1. UDP-D-xylose + G13094 <=> UDP + G13095 (R12244, EC 2.4.2.61). Catalysed by alpha-dystroglycan beta1,4-xylosyltransferase: RXYLT1 (102347491).
Step 9: (GalNAc)1 (GlcNAc)1 (Man)1 (Rib-ol)2 (Xyl)1 (P)3 (Ser/Thr)1 => (GalNAc)1 (GlcA)1 (GlcNAc)1 (Man)1 (Rib-ol)2 (Xyl)1 (P)3 (Ser/Thr)1. G13095 + UDP-D-glucuronate <=> G13096 + UDP (R12296, EC 2.4.1.-). Catalysed by beta-1,4-glucuronyltransferase 1: B4GAT1 (102352330).
Step 10: (GalNAc)1 (GlcA)1 (GlcNAc)1 (Man)1 (Rib-ol)2 (Xyl)1 (P)3 (Ser/Thr)1 => (GalNAc)1 (GlcA)1 (GlcNAc)1 (Man)1 (Rib-ol)2 (Xyl)2 (P)3 (Ser/Thr)1. G13096 + UDP-D-xylose <=> G13097 + UDP (R12297, EC 2.4.2.-). Catalysed by glycosyltransferase-like protein LARGE: LARGE2 (102356883), LARGE1 (102357936).
Step 11: (GalNAc)1 (GlcA)1 (GlcNAc)1 (Man)1 (Rib-ol)2 (Xyl)2 (P)3 (Ser/Thr)1 => (GalNAc)1 (GlcA)2 (GlcNAc)1 (Man)1 (Rib-ol)2 (Xyl)2 (P)3 (Ser/Thr)1. G13097 + UDP-D-glucuronate <=> G13098 + UDP (R12298, EC 2.4.1.-). Catalysed by glycosyltransferase-like protein LARGE: LARGE2, LARGE1.

[Further reactions]
(Man)1 (Ser/Thr)1 => (GlcNAc)1 (Man)1 (Ser/Thr)1. UDP-N-acetyl-D-glucosamine + G13027 <=> UDP + G13026 (R07619, EC 2.4.1.-). Catalysed by beta-1,2-N-acetylglucosaminyltransferase: POMGNT1 (102348486).
(GlcNAc)1 (Man)1 (Ser/Thr)1 => (GlcNAc)2 (Man)1 (Ser/Thr)1. UDP-N-acetyl-D-glucosamine + G13026 <=> UDP + G13028 (R07621, EC 2.4.1.-). Catalysed by mannosyl alpha-1,6-glycoprotein beta-1,6-N-acetyl-glucosaminyltransferase, isozyme B: MGAT5B (102345205).

[Other genes on the map]
102348408: galactosylgalactosylxylosylprotein 3-beta-glucuronosyltransferase 1 [K00735; EC 2.4.1.135]
B3GAT1 (102350544): galactosylgalactosylxylosylprotein 3-beta-glucuronosyltransferase 1 [K00735; EC 2.4.1.135]
ST3GAL3B (102351151): N-acetyllactosaminide alpha-2,3-sialyltransferase (sialyltransferase 6) [K00781; EC 2.4.3.6]
FUT9A (102347013): 4-galactosyl-N-acetylglucosaminide 3-alpha-L-fucosyltransferase [K03663; EC 2.4.1.152]
FUT4 (102348593): galactoside alpha-1,3-fucosyltransferase 4 [K07632; EC 2.4.1.-]
102357329: beta-1,4-galactosyltransferase 1-like [K07966; EC 2.4.1.22, 2.4.1.90, 2.4.1.38, 2.4.1.-]
B4GALT2 (102350195): beta-1,4-galactosyltransferase 2 [K07967; EC 2.4.1.22, 2.4.1.90, 2.4.1.38, 2.4.1.-]
SI:DKEY-199F5.8 (102367388): beta-1,4-galactosyltransferase 3-like [K07968; EC 2.4.1.90, 2.4.1.38, 2.4.1.-]
CHST10 (102345413): carbohydrate 3-sulfotransferase 10 [K09674; EC 2.8.2.-]
B3GAT2 (102364469): galactosylgalactosylxylosylprotein 3-beta-glucuronosyltransferase 2 [K10157; EC 2.4.1.135]
